Pathway: Fatty acid biosynthesis - Salmonella bongori NCTC 12419
KEGG pathway sbg00061
Organism: Salmonella bongori NCTC 12419 (Prokaryotes > Bacteria > Enterobacteria > Salmonella)
The steps and any description are KEGG's general ones. This genome's genes are matched to them by orthology.
Class: Metabolism > Lipid metabolism

Fatty acid biosynthesis, elongation (module M00083, complete in this genome):
(1) Acetyl-[acyl-carrier protein] + Malonyl-[acyl-carrier protein] => Acetoacetyl-[acp]. Acetyl-[acyl-carrier protein] + Malonyl-[acyl-carrier protein] <=> Acetoacetyl-[acp] + CO2 + Acyl-carrier protein (R04355, EC 2.3.1.179, 2.3.1.41). Catalysed by 3-oxoacyl-[acyl-carrier-protein] synthase I: fabB (SBG_2157), SBG_2722; 3-oxoacyl-[acyl-carrier-protein] synthase II: fabF (SBG_1035).
(2) Acetoacetyl-[acp] <=> (3R)-3-Hydroxybutanoyl-[acyl-carrier protein]. (3R)-3-Hydroxybutanoyl-[acyl-carrier protein] + NADP+ <=> Acetoacetyl-[acp] + NADPH + H+ (R04533, EC 1.1.1.100). Catalysed by 3-oxoacyl-[acyl-carrier protein] reductase: fabG (SBG_1033).
(3) (3R)-3-Hydroxybutanoyl-[acyl-carrier protein] <=> But-2-enoyl-[acyl-carrier protein]. (3R)-3-Hydroxybutanoyl-[acyl-carrier protein] <=> But-2-enoyl-[acyl-carrier protein] + H2O (R04428, EC 4.2.1.59). Catalysed by 3-hydroxyacyl-[acyl-carrier protein] dehydratase / trans-2-decenoyl-[acyl-carrier protein] isomerase: fabA (SBG_0868); 3-hydroxyacyl-[acyl-carrier-protein] dehydratase: fabZ (SBG_0218).
(4) But-2-enoyl-[acyl-carrier protein] <=> Butyryl-[acp]. Butyryl-[acp] + NAD+ <=> But-2-enoyl-[acyl-carrier protein] + NADH + H+ (R04429, EC 1.3.1.9). Catalysed by enoyl-[acyl-carrier protein] reductase I: fabI (SBG_1562). Alternatively: Butyryl-[acp] + NADP+ <=> But-2-enoyl-[acyl-carrier protein] + NADPH + H+ (R04430, EC 1.3.1.10). Catalysed by enoyl-[acyl-carrier protein] reductase I: fabI.
(5) Butyryl-[acp] + Malonyl-[acyl-carrier protein] => 3-Oxohexanoyl-[acp]. Butyryl-[acp] + Malonyl-[acyl-carrier protein] <=> 3-Oxohexanoyl-[acp] + CO2 + Acyl-carrier protein (R04952, EC 2.3.1.179, 2.3.1.41). Catalysed by 3-oxoacyl-[acyl-carrier-protein] synthase I: fabB, SBG_2722; 3-oxoacyl-[acyl-carrier-protein] synthase II: fabF.
(6) 3-Oxohexanoyl-[acp] <=> (3R)-3-Hydroxyhexanoyl-[acyl-carrier protein]. (3R)-3-Hydroxyhexanoyl-[acyl-carrier protein] + NADP+ <=> 3-Oxohexanoyl-[acp] + NADPH + H+ (R04953, EC 1.1.1.100). Catalysed by 3-oxoacyl-[acyl-carrier protein] reductase: fabG.
(7) (3R)-3-Hydroxyhexanoyl-[acyl-carrier protein] <=> trans-Hex-2-enoyl-[acp]. (3R)-3-Hydroxyhexanoyl-[acyl-carrier protein] <=> trans-Hex-2-enoyl-[acp] + H2O (R04954, EC 4.2.1.59). Catalysed by 3-hydroxyacyl-[acyl-carrier protein] dehydratase / trans-2-decenoyl-[acyl-carrier protein] isomerase: fabA; 3-hydroxyacyl-[acyl-carrier-protein] dehydratase: fabZ.
(8) trans-Hex-2-enoyl-[acp] <=> Hexanoyl-[acp]. Hexanoyl-[acp] + NAD+ <=> trans-Hex-2-enoyl-[acp] + NADH + H+ (R04955, EC 1.3.1.9). Catalysed by enoyl-[acyl-carrier protein] reductase I: fabI. Alternatively: Hexanoyl-[acp] + NADP+ <=> trans-Hex-2-enoyl-[acp] + NADPH + H+ (R04956, EC 1.3.1.10). Catalysed by enoyl-[acyl-carrier protein] reductase I: fabI.
(9) Hexanoyl-[acp] + Malonyl-[acyl-carrier protein] => 3-Oxooctanoyl-[acp]. Hexanoyl-[acp] + Malonyl-[acyl-carrier protein] <=> 3-Oxooctanoyl-[acp] + CO2 + Acyl-carrier protein (R04957, EC 2.3.1.179, 2.3.1.41). Catalysed by 3-oxoacyl-[acyl-carrier-protein] synthase I: fabB, SBG_2722; 3-oxoacyl-[acyl-carrier-protein] synthase II: fabF.
(10) 3-Oxooctanoyl-[acp] <=> (3R)-3-Hydroxyoctanoyl-[acyl-carrier protein]. (3R)-3-Hydroxyoctanoyl-[acyl-carrier protein] + NADP+ <=> 3-Oxooctanoyl-[acp] + NADPH + H+ (R04536, EC 1.1.1.100). Catalysed by 3-oxoacyl-[acyl-carrier protein] reductase: fabG.
(11) (3R)-3-Hydroxyoctanoyl-[acyl-carrier protein] <=> trans-Oct-2-enoyl-[acp]. (3R)-3-Hydroxyoctanoyl-[acyl-carrier protein] <=> trans-Oct-2-enoyl-[acp] + H2O (R04537, EC 4.2.1.59). Catalysed by 3-hydroxyacyl-[acyl-carrier protein] dehydratase / trans-2-decenoyl-[acyl-carrier protein] isomerase: fabA; 3-hydroxyacyl-[acyl-carrier-protein] dehydratase: fabZ.
(12) trans-Oct-2-enoyl-[acp] <=> Octanoyl-[acp]. Octanoyl-[acp] + NAD+ <=> trans-Oct-2-enoyl-[acp] + NADH + H+ (R04958, EC 1.3.1.9). Catalysed by enoyl-[acyl-carrier protein] reductase I: fabI. Alternatively: Octanoyl-[acp] + NADP+ <=> trans-Oct-2-enoyl-[acp] + NADPH + H+ (R04959, EC 1.3.1.10). Catalysed by enoyl-[acyl-carrier protein] reductase I: fabI.
(13) Octanoyl-[acp] + Malonyl-[acyl-carrier protein] => 3-Oxodecanoyl-[acp]. Octanoyl-[acp] + Malonyl-[acyl-carrier protein] <=> 3-Oxodecanoyl-[acp] + CO2 + Acyl-carrier protein (R04960, EC 2.3.1.179, 2.3.1.41). Catalysed by 3-oxoacyl-[acyl-carrier-protein] synthase I: fabB, SBG_2722; 3-oxoacyl-[acyl-carrier-protein] synthase II: fabF.
(14) 3-Oxodecanoyl-[acp] <=> (3R)-3-Hydroxydecanoyl-[acyl-carrier protein]. (3R)-3-Hydroxydecanoyl-[acyl-carrier protein] + NADP+ <=> 3-Oxodecanoyl-[acp] + NADPH (R04534, EC 1.1.1.100). Catalysed by 3-oxoacyl-[acyl-carrier protein] reductase: fabG.
(15) (3R)-3-Hydroxydecanoyl-[acyl-carrier protein] <=> trans-Dec-2-enoyl-[acp]. (3R)-3-Hydroxydecanoyl-[acyl-carrier protein] <=> trans-Dec-2-enoyl-[acp] + H2O (R04535, EC 4.2.1.59). Catalysed by 3-hydroxyacyl-[acyl-carrier protein] dehydratase / trans-2-decenoyl-[acyl-carrier protein] isomerase: fabA; 3-hydroxyacyl-[acyl-carrier-protein] dehydratase: fabZ.
(16) trans-Dec-2-enoyl-[acp] <=> Decanoyl-[acp]. Decanoyl-[acp] + NAD+ <=> trans-Dec-2-enoyl-[acp] + NADH + H+ (R04961, EC 1.3.1.9). Catalysed by enoyl-[acyl-carrier protein] reductase I: fabI. Alternatively: Decanoyl-[acp] + NADP+ <=> trans-Dec-2-enoyl-[acp] + NADPH + H+ (R04962, EC 1.3.1.10). Catalysed by enoyl-[acyl-carrier protein] reductase I: fabI.
(17) Decanoyl-[acp] + Malonyl-[acyl-carrier protein] => 3-Oxododecanoyl-[acp]. Decanoyl-[acp] + Malonyl-[acyl-carrier protein] <=> 3-Oxododecanoyl-[acp] + CO2 + Acyl-carrier protein (R04963, EC 2.3.1.179, 2.3.1.41). Catalysed by 3-oxoacyl-[acyl-carrier-protein] synthase I: fabB, SBG_2722; 3-oxoacyl-[acyl-carrier-protein] synthase II: fabF.
(18) 3-Oxododecanoyl-[acp] <=> (3R)-3-Hydroxydodecanoyl-[acyl-carrier protein]. (3R)-3-Hydroxydodecanoyl-[acyl-carrier protein] + NADP+ <=> 3-Oxododecanoyl-[acp] + NADPH + H+ (R04964, EC 1.1.1.100). Catalysed by 3-oxoacyl-[acyl-carrier protein] reductase: fabG.
(19) (3R)-3-Hydroxydodecanoyl-[acyl-carrier protein] <=> trans-Dodec-2-enoyl-[acp]. (3R)-3-Hydroxydodecanoyl-[acyl-carrier protein] <=> trans-Dodec-2-enoyl-[acp] + H2O (R04965, EC 4.2.1.59). Catalysed by 3-hydroxyacyl-[acyl-carrier protein] dehydratase / trans-2-decenoyl-[acyl-carrier protein] isomerase: fabA; 3-hydroxyacyl-[acyl-carrier-protein] dehydratase: fabZ.
(20) trans-Dodec-2-enoyl-[acp] <=> Dodecanoyl-[acyl-carrier protein]. Dodecanoyl-[acyl-carrier protein] + NAD+ <=> trans-Dodec-2-enoyl-[acp] + NADH + H+ (R04724, EC 1.3.1.9). Catalysed by enoyl-[acyl-carrier protein] reductase I: fabI. Alternatively: Dodecanoyl-[acyl-carrier protein] + NADP+ <=> trans-Dodec-2-enoyl-[acp] + NADPH + H+ (R04725, EC 1.3.1.10). Catalysed by enoyl-[acyl-carrier protein] reductase I: fabI.
(21) Dodecanoyl-[acyl-carrier protein] + Malonyl-[acyl-carrier protein] => 3-Oxotetradecanoyl-[acp]. Dodecanoyl-[acyl-carrier protein] + Malonyl-[acyl-carrier protein] <=> 3-Oxotetradecanoyl-[acp] + CO2 + Acyl-carrier protein (R04726, EC 2.3.1.179, 2.3.1.41). Catalysed by 3-oxoacyl-[acyl-carrier-protein] synthase I: fabB, SBG_2722; 3-oxoacyl-[acyl-carrier-protein] synthase II: fabF.
(22) 3-Oxotetradecanoyl-[acp] <=> (3R)-3-Hydroxytetradecanoyl-[acyl-carrier protein]. (3R)-3-Hydroxytetradecanoyl-[acyl-carrier protein] + NADP+ <=> 3-Oxotetradecanoyl-[acp] + NADPH + H+ (R04566, EC 1.1.1.100). Catalysed by 3-oxoacyl-[acyl-carrier protein] reductase: fabG.
(23) (3R)-3-Hydroxytetradecanoyl-[acyl-carrier protein] <=> trans-Tetradec-2-enoyl-[acp]. (3R)-3-Hydroxytetradecanoyl-[acyl-carrier protein] <=> trans-Tetradec-2-enoyl-[acp] + H2O (R04568, EC 4.2.1.59). Catalysed by 3-hydroxyacyl-[acyl-carrier protein] dehydratase / trans-2-decenoyl-[acyl-carrier protein] isomerase: fabA; 3-hydroxyacyl-[acyl-carrier-protein] dehydratase: fabZ.
(24) trans-Tetradec-2-enoyl-[acp] <=> Tetradecanoyl-[acp]. Tetradecanoyl-[acp] + NAD+ <=> trans-Tetradec-2-enoyl-[acp] + NADH + H+ (R04966, EC 1.3.1.9). Catalysed by enoyl-[acyl-carrier protein] reductase I: fabI. Alternatively: Tetradecanoyl-[acp] + NADP+ <=> trans-Tetradec-2-enoyl-[acp] + NADPH + H+ (R04967, EC 1.3.1.10). Catalysed by enoyl-[acyl-carrier protein] reductase I: fabI.
(25) Tetradecanoyl-[acp] + Malonyl-[acyl-carrier protein] => 3-Oxohexadecanoyl-[acp]. Tetradecanoyl-[acp] + Malonyl-[acyl-carrier protein] <=> 3-Oxohexadecanoyl-[acp] + CO2 + Acyl-carrier protein (R04968, EC 2.3.1.179, 2.3.1.41). Catalysed by 3-oxoacyl-[acyl-carrier-protein] synthase I: fabB, SBG_2722; 3-oxoacyl-[acyl-carrier-protein] synthase II: fabF.
(26) 3-Oxohexadecanoyl-[acp] <=> (3R)-3-Hydroxypalmitoyl-[acyl-carrier protein]. (3R)-3-Hydroxypalmitoyl-[acyl-carrier protein] + NADP+ <=> 3-Oxohexadecanoyl-[acp] + NADPH + H+ (R04543, EC 1.1.1.100). Catalysed by 3-oxoacyl-[acyl-carrier protein] reductase: fabG.
(27) (3R)-3-Hydroxypalmitoyl-[acyl-carrier protein] <=> trans-Hexadec-2-enoyl-[acp]. (3R)-3-Hydroxypalmitoyl-[acyl-carrier protein] <=> trans-Hexadec-2-enoyl-[acp] + H2O (R04544, EC 4.2.1.59). Catalysed by 3-hydroxyacyl-[acyl-carrier protein] dehydratase / trans-2-decenoyl-[acyl-carrier protein] isomerase: fabA; 3-hydroxyacyl-[acyl-carrier-protein] dehydratase: fabZ.
(28) trans-Hexadec-2-enoyl-[acp] <=> Hexadecanoyl-[acp]. Hexadecanoyl-[acp] + NAD+ <=> trans-Hexadec-2-enoyl-[acp] + NADH + H+ (R04969, EC 1.3.1.9). Catalysed by enoyl-[acyl-carrier protein] reductase I: fabI. Alternatively: Hexadecanoyl-[acp] + NADP+ <=> trans-Hexadec-2-enoyl-[acp] + NADPH + H+ (R04970, EC 1.3.1.10). Catalysed by enoyl-[acyl-carrier protein] reductase I: fabI.

Fatty acid biosynthesis, initiation (module M00082, partly present):
(1) Acetyl-CoA <=> Malonyl-CoA. ATP + Acetyl-CoA + HCO3- <=> ADP + Orthophosphate + Malonyl-CoA (R00742, EC 6.4.1.2). Catalysed by acetyl-CoA carboxylase, biotin carboxylase subunit: accC (SBG_2997); acetyl-CoA carboxylase carboxyl transferase subunit alpha: accA (SBG_0223); acetyl-CoA carboxylase carboxyl transferase subunit beta: accD (SBG_2148).
(2) Malonyl-CoA => Malonyl-[acyl-carrier protein]. Malonyl-CoA + Acyl-carrier protein <=> CoA + Malonyl-[acyl-carrier protein] (R01626, EC 2.3.1.39). Catalysed by [acyl-carrier-protein] S-malonyltransferase: fabD (SBG_1032).
(3) From the substrate of step 1: Acetyl-CoA => Acetyl-[acyl-carrier protein]. Reaction R01624. No gene is listed for this step.
(4) Acetyl-[acyl-carrier protein] + Malonyl-[acyl-carrier protein] => Acetoacetyl-[acp]. Reaction R04355 (fabB, SBG_2722, fabF), as in step 1 of module M00083.
  Alternative to steps 3-4: Acetyl-CoA + Malonyl-[acyl-carrier protein] => Acetoacetyl-[acp]. Acetyl-CoA + Malonyl-[acyl-carrier protein] <=> Acetoacetyl-[acp] + CoA + CO2 (R10707, EC 2.3.1.180). Catalysed by 3-oxoacyl-[acyl-carrier-protein] synthase III: fabH (SBG_1031).

Further reactions:
  Hexadecanoic acid => Palmitoyl-CoA. ATP + Hexadecanoic acid + CoA <=> AMP + Palmitoyl-CoA + Diphosphate (R01280, EC 6.2.1.3). Catalysed by long-chain-fatty-acid---CoA ligase: fadD (SBG_1675).
  Acyl-[acyl-carrier protein] + Malonyl-[acyl-carrier protein] => 3-Oxoacyl-[acyl-carrier protein]. Acyl-[acyl-carrier protein] + Malonyl-[acyl-carrier protein] <=> 3-Oxoacyl-[acyl-carrier protein] + CO2 + Acyl-carrier protein (R02768, EC 2.3.1.179, 2.3.1.41). Catalysed by 3-oxoacyl-[acyl-carrier-protein] synthase I: fabB, SBG_2722; 3-oxoacyl-[acyl-carrier-protein] synthase II: fabF.
  3-Oxoacyl-[acyl-carrier protein] <=> (3R)-3-Hydroxyacyl-[acyl-carrier protein]. (3R)-3-Hydroxyacyl-[acyl-carrier protein] + NADP+ <=> 3-Oxoacyl-[acyl-carrier protein] + NADPH + H+ (R02767, EC 1.1.1.100). Catalysed by 3-oxoacyl-[acyl-carrier protein] reductase: fabG.
  (3R)-3-Hydroxyacyl-[acyl-carrier protein] <=> trans-2,3-Dehydroacyl-[acyl-carrier protein]. (3R)-3-Hydroxyacyl-[acyl-carrier protein] <=> trans-2,3-Dehydroacyl-[acyl-carrier protein] + H2O (R10208, EC 4.2.1.59). Catalysed by 3-hydroxyacyl-[acyl-carrier protein] dehydratase / trans-2-decenoyl-[acyl-carrier protein] isomerase: fabA; 3-hydroxyacyl-[acyl-carrier-protein] dehydratase: fabZ.
  trans-2,3-Dehydroacyl-[acyl-carrier protein] <=> Acyl-[acyl-carrier protein]. Acyl-[acyl-carrier protein] + NAD+ <=> trans-2,3-Dehydroacyl-[acyl-carrier protein] + NADH + H+ (R01403, EC 1.3.1.9). Catalysed by enoyl-[acyl-carrier protein] reductase I: fabI.
  trans-2,3-Dehydroacyl-[acyl-carrier protein] <=> Acyl-[acyl-carrier protein]. Acyl-[acyl-carrier protein] + NADP+ <=> trans-2,3-Dehydroacyl-[acyl-carrier protein] + NADPH + H+ (R01404, EC 1.3.1.10). Catalysed by enoyl-[acyl-carrier protein] reductase I: fabI.
  Hexadecanoyl-[acp] + Malonyl-[acyl-carrier protein] => 3-Oxostearoyl-[acp]. Hexadecanoyl-[acp] + Malonyl-[acyl-carrier protein] <=> 3-Oxostearoyl-[acp] + Acyl-carrier protein + CO2 (R07762, EC 2.3.1.179, 2.3.1.41). Catalysed by 3-oxoacyl-[acyl-carrier-protein] synthase I: fabB, SBG_2722; 3-oxoacyl-[acyl-carrier-protein] synthase II: fabF.
  3-Oxostearoyl-[acp] <=> (3R)-3-Hydroxyoctadecanoyl-[acyl-carrier protein]. 3-Oxostearoyl-[acp] + NADPH + H+ <=> (3R)-3-Hydroxyoctadecanoyl-[acyl-carrier protein] + NADP+ (R07763, EC 1.1.1.100). Catalysed by 3-oxoacyl-[acyl-carrier protein] reductase: fabG.
  (3R)-3-Hydroxyoctadecanoyl-[acyl-carrier protein] <=> (2E)-Octadecenoyl-[acp]. (3R)-3-Hydroxyoctadecanoyl-[acyl-carrier protein] <=> (2E)-Octadecenoyl-[acp] + H2O (R07764, EC 2.3.1.-, 4.2.1.-). Catalysed by 3-hydroxyacyl-[acyl-carrier-protein] dehydratase: fabZ.
  (2E)-Octadecenoyl-[acp] <=> Octadecanoyl-[acyl-carrier protein]. (2E)-Octadecenoyl-[acp] + NADH + H+ <=> Octadecanoyl-[acyl-carrier protein] + NAD+ (R07765, EC 1.3.1.9). Catalysed by enoyl-[acyl-carrier protein] reductase I: fabI.
  trans-Dec-2-enoyl-[acp] <=> cis-Dec-3-enoyl-[acp] (R07639, EC 5.3.3.14). Catalysed by 3-hydroxyacyl-[acyl-carrier protein] dehydratase / trans-2-decenoyl-[acyl-carrier protein] isomerase: fabA.
  Long-chain fatty acid => Long-chain acyl-CoA. ATP + Long-chain fatty acid + CoA <=> AMP + Diphosphate + Long-chain acyl-CoA (R00390, EC 6.2.1.3). Catalysed by long-chain-fatty-acid---CoA ligase: fadD.

Other genes on the map:
  acpP (SBG_1034): acyl carrier protein [K02078]
  sipF (SBG_2501): putative acyl carrier protein [K02078]

Compounds on the reference map, across all species:
Acetyl-CoA; Malonyl-CoA; Palmitoyl-CoA; Acyl-[acyl-carrier protein]; Acyl-carrier protein; Hexadecanoic acid; Malonate; Long-chain fatty acid; 3-Oxoacyl-[acyl-carrier protein]; trans-2,3-Dehydroacyl-[acyl-carrier protein]; (9Z)-Octadecenoic acid; Oleoyl-[acyl-carrier protein]; Malonyl-[acyl-carrier protein]; (3R)-3-Hydroxyacyl-[acyl-carrier protein]; Octadecanoic acid; Decanoic acid; Dodecanoic acid; Long-chain acyl-CoA; Acetyl-[acyl-carrier protein]; Octadecanoyl-[acyl-carrier protein]; cis-Dec-3-enoyl-[acp]; But-2-enoyl-[acyl-carrier protein]; (3R)-3-Hydroxybutanoyl-[acyl-carrier protein]; (3R)-3-Hydroxydecanoyl-[acyl-carrier protein]; (3R)-3-Hydroxyoctanoyl-[acyl-carrier protein]; (3R)-3-Hydroxypalmitoyl-[acyl-carrier protein]; (3R)-3-Hydroxytetradecanoyl-[acyl-carrier protein]; Dodecanoyl-[acyl-carrier protein]; Acetoacetyl-[acp]; Butyryl-[acp]; 3-Oxohexanoyl-[acp]; (3R)-3-Hydroxyhexanoyl-[acyl-carrier protein]; trans-Hex-2-enoyl-[acp]; Hexanoyl-[acp]; 3-Oxooctanoyl-[acp]; trans-Oct-2-enoyl-[acp]; Octanoyl-[acp]; 3-Oxodecanoyl-[acp]; trans-Dec-2-enoyl-[acp]; Decanoyl-[acp]; 3-Oxododecanoyl-[acp]; (3R)-3-Hydroxydodecanoyl-[acyl-carrier protein]; trans-Dodec-2-enoyl-[acp]; 3-Oxotetradecanoyl-[acp]; trans-Tetradec-2-enoyl-[acp]; Tetradecanoyl-[acp]; 3-Oxohexadecanoyl-[acp]; trans-Hexadec-2-enoyl-[acp]; Hexadecanoyl-[acp]; Octanoic acid; Tetradecanoic acid; (9Z)-Hexadecenoic acid; 3-Oxostearoyl-[acp]; (3R)-3-Hydroxyoctadecanoyl-[acyl-carrier protein]; (2E)-Octadecenoyl-[acp]; Hexadecenoyl-[acyl-carrier protein]; Long-chain acyl-[acyl-carrier protein]; n-7 Unsaturated acyl-[acyl-carrier protein]

Modules complete in this genome:
  beta-Oxidation, acyl-CoA synthesis (M00086)
  Fatty acid biosynthesis, elongation (M00083)

Related pathways:
  Citrate cycle (TCA cycle); Fatty acid degradation; Mycolic acid biosynthesis; beta-Alanine metabolism; Glycerolipid metabolism; Glycerophospholipid metabolism; Pyruvate metabolism; Lipoic acid metabolism
